Organism: Vaccinium macrocarpon
Source: MapMan bin assignment (PLAZA 5.0)

Genes assigned to this bin (3):
- vmacro18163
- vmacro02013
- vmacro05259

MapMan bin: Multi-process regulation > phosphatidylinositol and inositol phosphate system > degradation > phosphoinositide 3-phosphatase (PTEN)
Identifier: 27.5.2.5
Parent bin: Multi-process regulation > phosphatidylinositol and inositol phosphate system > degradation
